DTTP biosynthesis in Berryella intestinalis

Class: Pyrimidine metabolism. Proteins placed by automatic annotation (unreviewed entries).

Member: thymidylate synthase (FAD) (EC 2.1.1.148). Genes: thyX (JI75_02290, A0A0A8B2G9)
  dUMP + (6R)-5,10-methylene-5,6,7,8-tetrahydrofolate + NADPH + H(+) = dTMP + (6S)-5,6,7,8-tetrahydrofolate + NADP(+) [RHEA:29043]
